S-methyl-L-methionine cycle

Organism: Zea mays Ki11
Source: MaizeGDB_E2P2_Ki11 E2P2 pathway table (computationally predicted pathway/genome database)

Identifier: PWY-5441
Synonyms: SMM cycle
Pathway class: L-methionine Salvage
Evidence in the reference record: experimental
References: PMID 12692340, 10747987

Summary (from the reference record of this pathway):
S-methylmethionine (SMM) is synthesized from methionine by methionine S-methyltransferase (MMT), a unique enzyme to plants. SMM has been hypothesized to be an essential methyl donor or transport form of sulfur. These remain to be tested. The SMM cycle has been hypothesized to rectify overshoots in the conversion of free methionine required for protein biosynthesis to adenosylmethionine in the SAM cycle (S-adenosyl-L-methionine cycle II) by providing a way to convert the methionine moiety locked up in adenosylmethionine back to free methionine. Alternatively, the SMM cycle has been hypothesized to regulate the cellular adenosylmethionine level hence the methylation ratio. Characterization of an Arabidopsis MMT knock-out mutant, which has a significant higher level of adenosylmethionine content and unaltered free methionine pool, indicates the SMM cycle contributes to regulation of cellular methylation ratio rather than preventing depletion of free methionine. SMM cycle operates through out the plant, and consumes one-half of the adenosylmethionine produced in the Arabidopsis leaves.

Reaction steps:
1. S-adenosyl-L-methionine + L-methionine => S-adenosyl-L-homocysteine + S-methyl-L-methionine (EC 2.1.1.12; METHIONINE-S-METHYLTRANSFERASE-RXN)
   enzyme: methionine S-methyltransferase, encoded by Zm00030ab358790
   follows step 2
2. L-homocysteine + S-methyl-L-methionine => 2 L-methionine + H+ (EC 2.1.1.10; MMUM-RXN)
   enzyme: homocysteine S-methyltransferase, encoded by Zm00030ab031510, Zm00030ab135990, Zm00030ab151640, Zm00030ab402600

Genes (5): Zm00030ab358790, Zm00030ab031510, Zm00030ab135990, Zm00030ab151640, Zm00030ab402600
